CTP biosynthesis via de novo pathway in Sphingobacterium olei

Class: Pyrimidine metabolism. Proteins placed by automatic annotation (unreviewed entries).

Sub-pathway: UDP from UMP (UMPK route)
Step 1 of 1: UMP kinase (EC 2.7.4.22). Genes: pyrH (FAZ15_08585, A0A4U0P2W5)
  UMP + ATP = UDP + ADP [RHEA:24400]

Sub-pathway: CTP from UDP
Step 2 of 2: CTP synthase (glutamine hydrolyzing) (EC 6.3.4.2). Genes: pyrG (FAZ15_15295, A0A4U0NKF5)
  UTP + L-glutamine + ATP + H2O = CTP + L-glutamate + ADP + phosphate + 2 H(+) [RHEA:26426]
  L-glutamine + H2O = L-glutamate + NH4(+) [RHEA:15889]
  UTP + NH4(+) + ATP = CTP + ADP + phosphate + 2 H(+) [RHEA:16597]
